Tetrahydrofolate biosynthesis in Metallibacterium scheffleri

Class: Cofactor biosynthesis. Proteins placed by automatic annotation (unreviewed entries).

Sub-pathway: 7,8-dihydrofolate from 2-amino-4-hydroxy-6-hydroxymethyl-7,8-dihydropteridine diphosphate and 4-aminobenzoate
Step 1 of 2: dihydropteroate synthase (EC 2.5.1.15). Genes: B1806_12255 (A0A4S3KJR5)
  (7,8-dihydropterin-6-yl)methyl diphosphate + 4-aminobenzoate = 7,8-dihydropteroate + diphosphate [RHEA:19949]
Step 2 of 2: tetrahydrofolate synthase (EC 6.3.2.17); dihydrofolate synthase (EC 6.3.2.12). Genes: B1806_10260 (A0A4V3UT99)
  (6S)-5,6,7,8-tetrahydrofolyl-(gamma-L-Glu)(n) + L-glutamate + ATP = (6S)-5,6,7,8-tetrahydrofolyl-(gamma-L-Glu)(n+1) + ADP + phosphate + H(+) [RHEA:10580]
  7,8-dihydropteroate + L-glutamate + ATP = 7,8-dihydrofolate + ADP + phosphate + H(+) [RHEA:23584]
  10-formyltetrahydrofolyl-(gamma-L-Glu)(n) + L-glutamate + ATP = 10-formyltetrahydrofolyl-(gamma-L-Glu)(n+1) + ADP + phosphate + H(+) [RHEA:51904]
  (6R)-5,10-methylenetetrahydrofolyl-(gamma-L-Glu)(n) + L-glutamate + ATP = (6R)-5,10-methylenetetrahydrofolyl-(gamma-L-Glu)(n+1) + ADP + phosphate + H(+) [RHEA:51912]

Sub-pathway: 5,6,7,8-tetrahydrofolate from 7,8-dihydrofolate
Step 1 of 1: dihydrofolate reductase (EC 1.5.1.3). Genes: B1806_05670 (A0A4S3KQ47)
  (6S)-5,6,7,8-tetrahydrofolate + NADP(+) = 7,8-dihydrofolate + NADPH + H(+) [RHEA:15009]

Not placed at a step:
Other members. Genes: B1806_05595 (A0A4S3KPW4)
